Organism: Georgenia ruanii. Proteins placed by automatic annotation (unreviewed entries).

Sub-pathway: ppGpp from GTP
Step 1 of 2: GTP diphosphokinase (EC 2.7.6.5). Genes: GB882_08775 (A0A7J9UVW0)
  GTP + ATP = guanosine 3'-diphosphate 5'-triphosphate + AMP [RHEA:22088]

Pathway: ppGpp biosynthesis (purine metabolism) in Georgenia ruanii.
